# Cytoskeleton organisation > microtubular network > microtubule Tubulin heterodimer formation > gamma-Tubulin Ring Complex (gamma-TuRC) > component GCP6

Organism: Ceratophyllum demersum
Source: MapMan bin assignment (PLAZA 5.0)

Genes assigned to this bin (1):
- CDE07G1769

Identifier: 20.1.2.1.6
Parent bin: Cytoskeleton organisation > microtubular network > microtubule Tubulin heterodimer formation > gamma-Tubulin Ring Complex (gamma-TuRC)
